Reactions with no subsystem in Selenomonas sp F0473
Subsystem of AGORA2 Selenomonas sp F0473, a genome-scale metabolic model of Selenomonas sp F0473, version 2.01. It holds 13 reactions and 4 genes.

1. ATP synthase (four protons for one ATP), periplasmatic
   ADP [cytosol] + 4 H+ [periplasm] + phosphate [cytosol] => ATP [cytosol] + H2O [cytosol] + 3 H+ [cytosol]

2. cytochrome oxidase bd (ubiquinol-8: 2 protons), periplasmatic
   2 H+ [cytosol] + 0.5 O2 [cytosol] + Ubiquinol-8 [cytosol] => H2O [cytosol] + 2 H+ [periplasm] + Ubiquinone-8 [cytosol]

3. hydrogen:ferredoxin oxidoreductase, EC 1.12.7.2
   Reduced ferredoxin => Oxidized ferredoxin + Hydrogen  (cytosol)

4. hydrogenase (ubiquinone-8: 2 protons), periplasmatic
   Hydrogen [cytosol] + 2 H+ [cytosol] + Ubiquinone-8 [cytosol] => 2 H+ [periplasm] + Ubiquinol-8 [cytosol]

5. Hydrogenase (menaquinone8: 2 protons), periplasmatic
   Hydrogen [cytosol] + 2 H+ [cytosol] + Menaquinone 8 [cytosol] => 2 H+ [periplasm] + Menaquinol 8 [cytosol]

6. cytochrome oxidase bd (menaquinol-8: 2 protons), periplasmatic
   2 H+ [cytosol] + Menaquinol 8 [cytosol] + 0.5 O2 [cytosol] => H2O [cytosol] + 2 H+ [periplasm] + Menaquinone 8 [cytosol]

7. NADH dehydrogenase (menaquinone-8 & 0 protons), EC 1.6.5.3
   H+ + Menaquinone 8 + NADH => Menaquinol 8 + NAD+  (cytosol)
   Genes: HMPREF9161_RS08915

8. bio1
   0.0030965 10-Formyltetrahydrofolate + 0.0030965 2-Demethylmenaquinone 8 + 0.0030965 5-Methyltetrahydrofolate + 0.0030965 acyl carrier protein + 0.025011 Peptidoglycan polymer (n subunits) + 0.0030965 Adenosylcobalamin + 0.42793 L-alanine + 0.0030965 S-Adenosyl-L-methionine + 0.2467 L-arginine + 0.20083 L-asparagine + 0.20083 L-aspartate + 40.1102 ATP + 0.0030965 calcium(2+) + 0.0030965 Chloride + 0.010648 cardiolipin (tetraoctadecanoyl, n-C18:0) + 0.010648 cardiolipin (14-methyl-hexadecanoyl, anteiso-C17) + 0.010648 cardiolipin (15-methyl-hexadecanoyl, iso-C17) + 0.0030965 CoA + 0.0030965 Co2+ + 0.025011 core oligosaccharide lipid A + 0.084104 CTP + 0.0030965 Cu2+ + 0.076147 L-cysteine + 0.013232 dATP + 0.018807 dCTP + 0.018807 dGTP + DNA replication + 0.02504 dTDP-L-rhamnose + 0.013232 dTTP + 0.0030965 FAD + 0.0030965 Fe2+ + 0.0030965 Fe3+ + 0.21909 L-glutamine + 0.21909 L-glutamate + 0.50987 Glycine + 0.0030965 Reduced glutathione + 0.13541 GTP + 35.5403 H2O + 0.079264 L-histidine + 0.2418 L-isoleucine + 0.0030965 potassium + 0.02504 KDO(2)-lipid IV(A) with laurate + 0.37539 L-leucine + 0.28544 L-lysine + 0.1278 L-methionine + 0.0030965 magnesium + 0.0030965 Mn2+ + 0.0030965 Menaquinone 8 + 0.0030965 NAD+ + 0.0030965 NADP+ + 0.010648 phosphatidylethanolamine (dioctadecanoyl, n-C18:0) + 0.010648 Phosphatidylethanolamine (14-methyl-hexadecanoyl, anteiso-C17) + 0.010648 Phosphatidylethanolamine (15-methyl-hexadecanoyl, iso-C17) + 0.010648 Phosphatidylglycerol (dioctadecanoyl, n-C18:0) + 0.010648 Phosphatidylglycerol (14-methyl-hexadecanoyl, anteiso-C17) + 0.010648 Phosphatidylglycerol (15-methyl-hexadecanoyl, iso-C17) + 0.15452 L-phenylalanine + 0.0030965 Protoheme + 0.18435 L-proline + Protein biosynthesis + 0.0030965 Putrescine + 0.0030965 Pyridoxal 5-phosphate + 0.0030965 Ubiquinone-8 + 0.0030965 Riboflavin + RNA transcription + 0.17946 L-serine + 0.0030965 Siroheme + 0.0030965 sulfate + 0.0030965 Spermidine + 0.0030965 5,6,7,8-Tetrahydrofolate + 0.0030965 Thiamine diphosphate + 0.21107 L-threonine + 0.047202 L-tryptophan + 0.12068 L-tyrosine + 0.025011 Undecaprenyl diphosphate + 0.090832 UTP + 0.35223 L-valine + 0.0030965 Zinc => 0.025011 Peptidoglycan polymer (n-1 subunits) + 40 ADP + 0.0030965 apoprotein + Produced biomass + 0.0030965 Cobinamide + 0.0030965 5,6-Dimethylbenzimidazole + 40 H+ + 39.9969 phosphate + 0.48459 Diphosphate  (cytosol)

9. Hydrogenase (Demethylmenaquinone-8: 2 protons), EC 1.12.99.6
   2-Demethylmenaquinone 8 + Hydrogen => 2-Demethylmenaquinol 8  (cytosol)
   Genes: HMPREF9161_RS05985 and HMPREF9161_RS05990

10. NADH dehydrogenase (ubiquinone-8 ), EC 1.6.5.3
   H+ + NADH + Ubiquinone-8 => NAD+ + Ubiquinol-8  (cytosol)
   Genes: HMPREF9161_RS08915

11. NADH dehydrogenase (ubiquinone-8 & 3.5 protons), periplasmatic
   4.5 H+ [cytosol] + NADH [cytosol] + Ubiquinone-8 [cytosol] => 3.5 H+ [periplasm] + NAD+ [cytosol] + Ubiquinol-8 [cytosol]

12. NADH dehydrogenase (demethylmenaquinone-8 & 0 protons), EC 1.6.5.3
   2-Demethylmenaquinone 8 + H+ + NADH => 2-Demethylmenaquinol 8 + NAD+  (cytosol)
   Genes: HMPREF9161_RS08915

13. Cytochrome c nitrite reductase, EC 1.7.2.2
   6 Ferricytochrome c + 2 H2O + Ammonium <=> 6 Ferrocytochrome C + 8 H+ + Nitrite  (cytosol)
   Genes: HMPREF9161_RS00580